Cell cycle organisation > DNA replication > preinitiation > MCM replicative DNA helicase complex > component MCM7
Avicennia marina, MapMan bin assignment (PLAZA 5.0)

Identifier: 13.2.1.2.6
Parent bin: Cell cycle organisation > DNA replication > preinitiation > MCM replicative DNA helicase complex

Genes assigned to this bin (1):
- MSTRG.18104
